MapMan bin: Protein translocation > chloroplast > inner envelope Sec2 post-import insertion system
Species: Brassica napus
Database: MapMan bin assignment (PLAZA 5.0)
Identifier: 23.1.4
Parent bin: Protein translocation > chloroplast
Child terms with annotated genes: Protein translocation > chloroplast > inner envelope Sec2 post-import insertion system > component SecA2 (2); Protein translocation > chloroplast > inner envelope Sec2 post-import insertion system > component SecY2 (2); Protein translocation > chloroplast > inner envelope Sec2 post-import insertion system > component SecE2 (2)

Protein translocation > chloroplast > inner envelope Sec2 post-import insertion system > component SecA2 (2):
C08p20970, A08p28880

Protein translocation > chloroplast > inner envelope Sec2 post-import insertion system > component SecY2 (2):
- A03p17680
- C03p20770

Protein translocation > chloroplast > inner envelope Sec2 post-import insertion system > component SecE2 (2):
A08p24200, C03p77120
